Protein homeostasis > ubiquitin-proteasome system > ubiquitin-fold protein conjugation > Cullin-based ubiquitylation complexes > CUL4-DDB1 E3 ubiquitin ligase complexes > COP10-DET1 module > E2 conjugating enzyme variant component COP10
Zostera marina, MapMan bin assignment (PLAZA 5.0)

Identifier: 19.2.2.8.3.3.1
Parent bin: Protein homeostasis > ubiquitin-proteasome system > ubiquitin-fold protein conjugation > Cullin-based ubiquitylation complexes > CUL4-DDB1 E3 ubiquitin ligase complexes > COP10-DET1 module

Genes assigned to this bin (1):
- Zosma06g23200
